# RNA biosynthesis > transcriptional regulation > transcription factor (TIFY)

Organism: Gossypium hirsutum
Source: MapMan bin assignment (PLAZA 5.0)

Genes assigned to this bin (30):
Gohir.A01G148700, Gohir.A03G151500, Gohir.A05G010100, Gohir.A05G034800, Gohir.A05G037500, Gohir.A05G147700, Gohir.A05G309100, Gohir.A06G078400, Gohir.A07G018400, Gohir.A08G246300, Gohir.A09G077300, Gohir.A10G041900, Gohir.A10G056000, Gohir.A12G270200, Gohir.D01G019500, Gohir.D01G141300, Gohir.D02G174500, Gohir.D05G010800, Gohir.D05G036200, Gohir.D05G039000, Gohir.D05G141200, Gohir.D05G150200, Gohir.D05G309900, Gohir.D06G077500, Gohir.D07G018200,
Gohir.D08G267400, Gohir.D09G077300, Gohir.D10G042800, Gohir.D10G057900, Gohir.D12G270600

Identifier: 15.5.43
Parent bin: RNA biosynthesis > transcriptional regulation
